Reactions with no subsystem in Ogataea polymorpha (part 1 of 16)
Subsystem of GAPFILLING (hanpo-GEM), a genome-scale metabolic model of Ogataea polymorpha. It holds 2194 reactions and 362 genes.

1. 1,6-beta-glucan synthase (r_0006)
   UDP-D-glucose [cytoplasm] => (1->6)-beta-D-glucan [cell envelope] + H+ [cytoplasm] + UDP [cytoplasm]
   Genes: Hanpo2_15039
   Note: Included by getModelFromHomology

2. carbohydrate pseudoreaction (r_4048)
   0.71609 (1->3)-beta-D-glucan [cell envelope] + 0.23919 (1->6)-beta-D-glucan [cell envelope] + 0.28569 glycogen [cytoplasm] + 0.11505 trehalose [cytoplasm] + 0.68015 mannan [cytoplasm] => carbohydrate [cytoplasm]
   Note: Modeling reaction required for intercellular transport, gene unknown

3. biomass pseudoreaction (r_4041)
   61.9779 ATP + 61.9779 H2O + 0.00099 riboflavin + 0.02 sulphate + lipid + 1e-06 heme a + protein + carbohydrate + RNA + DNA => 61.9779 ADP + 61.9779 H+ + 61.9779 phosphate + biomass  (cytoplasm)
   Note: Modeling reaction required for intercellular transport, gene unknown

4. 3-hexaprenyl-4,5-dihydroxybenzoate hydroxylase (r_0043)
   3-hexaprenyl-4-hydroxybenzoic acid + 0.5 oxygen => 3-hexaprenyl-4,5-dihydroxybenzoic acid  (cytoplasm)
   Genes: Hanpo2_6292 or Hanpo2_81951
   Note: Included by getModelFromHomology

5. 3-hexaprenyl-4,5-dihydroxybenzoate transport (r_1100)
   3-hexaprenyl-4,5-dihydroxybenzoic acid [cytoplasm] <=> 3-hexaprenyl-4,5-dihydroxybenzoic acid [mitochondrion]
   Note: Modeling reaction required for intercellular transport, gene unknown

6. 4PP-IP5 depyrophosphorylation to IP6 (r_0073), EC 2.7.4.21, 2.7.4.24, 3.6.1.52, 3.6.1.60
   4-diphospho-1D-myo-inositol pentakisphosphate + H2O <=> 2 H+ + myo-inositol hexakisphosphate + phosphate  (cytoplasm)
   Genes: Hanpo2_49477 or Hanpo2_89317
   Note: Included by getModelFromHomology

7. 6PP-IP5 depyrophosphorylation to IP6 (r_0092), EC 2.7.4.21, 2.7.4.24, 3.6.1.52, 3.6.1.60
   6-diphospho-1D-myo-inositol pentakisphosphate + H2O <=> 2 H+ + myo-inositol hexakisphosphate + phosphate  (cytoplasm)
   Genes: Hanpo2_49477 or Hanpo2_89317
   Note: Included by getModelFromHomology

8. inositol hexakisphosphate transport (r_1849)
   myo-inositol hexakisphosphate [cytoplasm] <=> myo-inositol hexakisphosphate [nucleus]
   Note: Modeling reaction required for intercellular transport, gene unknown

9. myo-inositol phosphate transport via diffusion (extracellular to periplasm) (r_4452)
   myo-inositol hexakisphosphate [extracellular] <=> myo-inositol hexakisphosphate [cytoplasm]
   Note: Modeling reaction required for intercellular transport, gene unknown

10. 5-diphosphoinositol-1,2,3,4,6-pentakisphosphate diphosphohydrolase (r_0082), EC 3.6.1.52, 3.6.1.60
   5-diphospho-1D-myo-inositol pentakisphosphate + H2O => 2 H+ + myo-inositol hexakisphosphate + phosphate  (cytoplasm)
   Genes: Hanpo2_49477
   Note: Included by getModelFromHomology

11. 5-methylthioribose-1-phosphate isomerase (r_0087)
   S-methyl-5-thio-alpha-D-ribose 1-phosphate <=> S-methyl-5-thio-D-ribulose 1-phosphate  (cytoplasm)
   Genes: Hanpo2_101866
   Note: Included by getModelFromHomology

12. 5-methylthio-5-deoxy-D-ribulose 1-phosphate dehydratase (r_0086)
   S-methyl-5-thio-D-ribulose 1-phosphate => 5-(methylsulfanyl)-2,3-dioxopentyl phosphate + H2O  (cytoplasm)
   Genes: Hanpo2_9407
   Note: Included by getModelFromHomology

13. 5PP-IP5 pyrophosphorylation to 4,5-PP2-IP4 (r_0088), EC 2.7.4.21, 2.7.4.24
   5-diphospho-1D-myo-inositol pentakisphosphate + 2 H+ + phosphate <=> 4,5-bis(diphospho)-1D-myo-inositol tetrakisphosphate + H2O  (cytoplasm)
   Genes: Hanpo2_89317
   Note: Included by getModelFromHomology

14. 5PP-IP5 pyrophosphorylation to 5,6-PP2-IP4 (r_0089), EC 2.7.4.21, 2.7.4.24
   5-diphospho-1D-myo-inositol pentakisphosphate + 2 H+ + phosphate <=> 5,6-bis(diphospho)-1D-myo-inositol tetrakisphosphate + H2O  (cytoplasm)
   Genes: Hanpo2_89317
   Note: Included by getModelFromHomology

15. diphosphoinositol-1,3,4,6-tetrakisphosphate diphosphohydrolase (r_0357), EC 3.6.1.52, 3.6.1.60
   5,6-bis(diphospho)-1D-myo-inositol tetrakisphosphate + 3 H2O => 6 H+ + myo-inositol 1,3,4,5,6-pentakisphosphate + 3 phosphate  (cytoplasm)
   Genes: Hanpo2_49477
   Note: Included by getModelFromHomology

16. 1D-myo-inositol 1,3,4,5,6-pentakisphosphate diffusion (r_1560)
   myo-inositol 1,3,4,5,6-pentakisphosphate [cytoplasm] <=> myo-inositol 1,3,4,5,6-pentakisphosphate [nucleus]
   Note: Modeling reaction required for intercellular transport, gene unknown

17. dihydroneopterin monophosphate dephosphorylase (r_0348), EC 3.6.-.-
   7,8-dihydroneopterin 3'-phosphate + H2O => 7,8-dihydroneopterin + phosphate  (cytoplasm)
   Genes: Hanpo2_16175
   Note: Included by getModelFromHomology

18. dhnpt transport (r_1738)
   7,8-dihydroneopterin [cytoplasm] <=> 7,8-dihydroneopterin [mitochondrion]
   Note: Modeling reaction required for intercellular transport, gene unknown

19. ethyl acetate-hydrolyzing esterase (r_0369), EC 3.1.-.-
   ethyl acetate + H2O => acetate + ethanol + H+  (cytoplasm)
   Genes: Hanpo2_16899
   Note: Included by getModelFromHomology

20. acetate transport (r_1106)
   acetate [cytoplasm] <=> acetate [extracellular]
   Genes: Hanpo2_49212 or Hanpo2_77222
   Note: Included by getModelFromHomology

21. acetate transport (r_1635)
   acetate [cytoplasm] <=> acetate [nucleus]
   Note: Modeling reaction required for intercellular transport, gene unknown

22. ethanol transport (r_1762)
   ethanol [cytoplasm] <=> ethanol [extracellular]
   Note: Modeling reaction required for intercellular transport, gene unknown

23. ethanol transport, mitochondrial (r_1763)
   ethanol [cytoplasm] <=> ethanol [mitochondrion]
   Note: Modeling reaction required for intercellular transport, gene unknown

24. glutathione peroxidase, mitochondria (r_0484)
   2 glutathione + hydrogen peroxide <=> glutathione disulfide + 2 H2O  (mitochondrion)
   Genes: Hanpo2_15294 or Hanpo2_87278
   Note: Included by getModelFromHomology

25. heme O monooxygenase (r_0530), EC 1.18.1.6
   heme o + NADH + oxygen => H2O + heme a + NAD  (mitochondrion)
   Genes: (Hanpo2_6292 and Hanpo2_81951) or Hanpo2_86869
   Note: Included by getModelFromHomology

26. heme a transport (r_4040)
   heme a [mitochondrion] <=> heme a [cytoplasm]
   Note: Modeling reaction required for intercellular transport, gene unknown

27. hydrogen peroxide reductase (thioredoxin) (r_0551), EC 1.11.1.15
   hydrogen peroxide + TRX1 => 2 H2O + TRX1 disulphide  (mitochondrion)
   Genes: Hanpo2_74643 or (Hanpo2_91802 and Hanpo2_47747)
   Note: Included by getModelFromHomology

28. isoamyl acetate-hydrolyzing esterase (r_0656), EC 3.1.-.-
   H2O + isoamyl acetate => acetate + H+ + isoamylol  (cytoplasm)
   Genes: Hanpo2_16899
   Note: Included by getModelFromHomology

29. isoamyl alcohol transport (r_1863)
   isoamylol [cytoplasm] <=> isoamylol [extracellular]
   Note: Modeling reaction required for intercellular transport, gene unknown

30. isoamyl alcohol transport (r_1864)
   isoamylol [cytoplasm] <=> isoamylol [mitochondrion]
   Note: Modeling reaction required for intercellular transport, gene unknown

31. isobutyl acetate-hydrolyzing esterase (r_0657), EC 3.1.-.-
   H2O + isobutyl acetate => acetate + H+ + isobutanol  (cytoplasm)
   Genes: Hanpo2_16899
   Note: Included by getModelFromHomology

32. isobutyl alcohol transport (r_1868)
   isobutanol [cytoplasm] <=> isobutanol [extracellular]
   Note: Modeling reaction required for intercellular transport, gene unknown

33. isobutyl alcohol transport (r_1869)
   isobutanol [cytoplasm] <=> isobutanol [mitochondrion]
   Note: Modeling reaction required for intercellular transport, gene unknown

34. lactaldehyde dehydrogenase (r_0696)
   (S)-lactaldehyde + H2O + NAD => (S)-lactate + 2 H+ + NADH  (cytoplasm)
   Genes: Hanpo2_17034 or Hanpo2_49168 or Hanpo2_86569
   Note: Included by getModelFromHomology

35. L-lactate transport (r_1206)
   (S)-lactate [cytoplasm] <=> (S)-lactate [mitochondrion]
   Genes: Hanpo2_16373
   Note: Included by getModelFromHomology

36. leukotriene A4 hydrolase (r_0703), EC 3.3.2.6
   H2O + leukotriene A4 <=> (5S,6S)-di-HETE  (cytoplasm)
   Genes: Hanpo2_81446
   Note: Included by getModelFromHomology

37. leukotriene A4 hydrolase (r_0704), EC 3.3.2.6
   H2O + leukotriene A4 <=> (5S,6S)-di-HETE  (nucleus)
   Genes: Hanpo2_81446
   Note: Included by getModelFromHomology

38. leukotriene A4 hydrolase (r_0705), EC 3.3.2.6
   H2O + leukotriene A4 <=> Delta(6)-trans,Delta(8)-cis-leukotriene B4  (cytoplasm)
   Genes: Hanpo2_81446
   Note: Included by getModelFromHomology

39. leukotriene A4 hydrolase (r_0706), EC 3.3.2.6
   H2O + leukotriene A4 <=> Delta(6)-trans,Delta(8)-cis-leukotriene B4  (nucleus)
   Genes: Hanpo2_81446
   Note: Included by getModelFromHomology

40. leukotriene A4 hydrolase (r_0707), EC 3.3.2.6
   H2O + leukotriene A4 <=> leukotriene B4  (cytoplasm)
   Genes: Hanpo2_81446
   Note: Included by getModelFromHomology

41. leukotriene A4 hydrolase (r_0708), EC 3.3.2.6
   H2O + leukotriene A4 <=> leukotriene B4  (nucleus)
   Genes: Hanpo2_81446
   Note: Included by getModelFromHomology

42. NADH dehydrogenase, cytosolic/mitochondrial (r_0770), EC 1.6.5.9
   H+ [cytoplasm] + NADH [cytoplasm] + ubiquinone-6 [mitochondrion] => NAD [cytoplasm] + ubiquinol-6 [mitochondrion]
   Genes: Hanpo2_15258 or Hanpo2_16749 or Hanpo2_17493
   Note: Included by getModelFromHomology

43. NADH:ubiquinone oxidoreductase (r_0773), EC 1.6.5.9
   H+ + NADH + ubiquinone-6 => NAD + ubiquinol-6  (mitochondrion)
   Genes: Hanpo2_15258 or Hanpo2_16749 or Hanpo2_17493
   Note: Included by getModelFromHomology

44. nucleoside diphosphatase (r_0791), EC 3.6.1.42
   H2O + UDP => H+ + phosphate + UMP  (Golgi)
   Genes: Hanpo2_15082
   Note: Included by getModelFromHomology

45. nucleoside-diphosphatase (GDP), Golgi (r_0810), EC 3.6.1.42
   GDP + H2O => GMP + H+ + phosphate  (Golgi)
   Genes: Hanpo2_15082
   Note: Included by getModelFromHomology

46. GDP-mannose antiport (r_1165)
   GDP-alpha-D-mannose [cytoplasm] + GMP [Golgi] => GDP-alpha-D-mannose [Golgi] + GMP [cytoplasm]
   Genes: Hanpo2_17214
   Note: Included by getModelFromHomology

47. GDP-alpha-D-mannose transport (r_1803)
   GDP-alpha-D-mannose [cytoplasm] <=> GDP-alpha-D-mannose [Golgi]
   Note: Modeling reaction required for intercellular transport, gene unknown

48. 5'-nucleotidase (GMP) (r_1619)
   GMP + H2O => guanosine + phosphate  (cytoplasm)
   Genes: Hanpo2_17232
   Note: Included by getModelFromHomology

49. guanosine transport (r_1822)
   guanosine [cytoplasm] => guanosine [mitochondrion]
   Note: Modeling reaction required for intercellular transport, gene unknown

50. RNA pseudoreaction (r_4049)
   0.042167 AMP + 0.040975 CMP + 0.042167 GMP + 0.054908 UMP => RNA  (cytoplasm)
   Note: Modeling reaction required for intercellular transport, gene unknown

51. GMP transport via proton symport (r_4451)
   H+ [extracellular] + GMP [extracellular] <=> GMP [cytoplasm] + H+ [cytoplasm]
   Note: Modeling reaction required for intercellular transport, gene unknown

52. thioredoxin (r_1037), EC 1.11.1.15
   hydrogen peroxide + TRX1 => 2 H2O + TRX1 disulphide  (nucleus)
   Genes: (Hanpo2_15714 and Hanpo2_82877) or (Hanpo2_82877 and Hanpo2_47747)
   Note: Included by getModelFromHomology

53. fatty-acid--CoA ligase (behenate), ER membrane (r_2213)
   CoA + ATP + behenate <=> docosanoyl-CoA + AMP + diphosphate  (endoplasmic reticulum membrane)
   Genes: Hanpo2_16723
   Note: Included by getModelFromHomology

54. docosanoyl-CoA transport, cytoplasm-ER membrane (r_3522)
   docosanoyl-CoA [cytoplasm] <=> docosanoyl-CoA [endoplasmic reticulum membrane]
   Note: Modeling reaction required for intercellular transport, gene unknown

55. fatty-acid--CoA ligase (behenate), lipid particle (r_2216)
   CoA + ATP + behenate <=> diphosphate + AMP + docosanoyl-CoA  (lipid particle)
   Genes: Hanpo2_16723
   Note: Included by getModelFromHomology

56. docosanoyl-CoA transport, lipid particle-cytoplasm (r_3598)
   docosanoyl-CoA [lipid particle] <=> docosanoyl-CoA [cytoplasm]
   Note: Modeling reaction required for intercellular transport, gene unknown

57. docosanoyl-CoA transport, cell envelope-cytoplasm (r_3613)
   docosanoyl-CoA [cell envelope] <=> docosanoyl-CoA [cytoplasm]
   Note: Modeling reaction required for intercellular transport, gene unknown

58. cytoplasmatic carnitine acyltransferase (C22:0) (t_0082)
   (R)-carnitine + docosanoyl-CoA => CoA + O-docosanoylcarnitine  (cytoplasm)
   Genes: Hanpo2_75355
   Note: Included by getModelFromHomology

59. fatty acylcarnitine transport (C22:0) (t_0083)
   (R)-carnitine [mitochondrion] + O-docosanoylcarnitine [cytoplasm] <=> (R)-carnitine [cytoplasm] + O-docosanoylcarnitine [mitochondrion]
   Genes: Hanpo2_100371 or Hanpo2_22860 or Hanpo2_74631
   Note: Included by getModelFromHomology

60. L-carnitine transport (r_1191)
   (R)-carnitine [extracellular] <=> (R)-carnitine [cytoplasm]
   Genes: Hanpo2_103795 or Hanpo2_13497 or Hanpo2_15509 or Hanpo2_15856 or Hanpo2_16672 or Hanpo2_17159 or Hanpo2_17305 or Hanpo2_81921 or Hanpo2_97839 or Hanpo2_98828
   Note: Included by getModelFromHomology

61. carnitine transport (r_1673)
   (R)-carnitine [cytoplasm] => (R)-carnitine [peroxisome]
   Note: Modeling reaction required for intercellular transport, gene unknown

62. cytoplasmatic carnitine acyltransferase (C16:0) (t_0076)
   (R)-carnitine + palmitoyl-CoA => CoA + O-palmitoylcarnitine  (cytoplasm)
   Genes: Hanpo2_75355
   Note: Included by getModelFromHomology

63. fatty acylcarnitine transport (C16:0) (t_0077)
   (R)-carnitine [mitochondrion] + O-palmitoylcarnitine [cytoplasm] <=> (R)-carnitine [cytoplasm] + O-palmitoylcarnitine [mitochondrion]
   Genes: Hanpo2_100371 or Hanpo2_22860 or Hanpo2_74631
   Note: Included by getModelFromHomology

64. cytoplasmatic carnitine acyltransferase (C20:0) (t_0079)
   (R)-carnitine + icosanoyl-CoA => CoA + O-icosanoylcarnitine  (cytoplasm)
   Genes: Hanpo2_75355
   Note: Included by getModelFromHomology

65. fatty acylcarnitine transport (C20:0) (t_0080)
   (R)-carnitine [mitochondrion] + O-icosanoylcarnitine [cytoplasm] <=> (R)-carnitine [cytoplasm] + O-icosanoylcarnitine [mitochondrion]
   Genes: Hanpo2_100371 or Hanpo2_22860 or Hanpo2_74631
   Note: Included by getModelFromHomology

66. cytoplasmatic carnitine acyltransferase (C24:0) (t_0085)
   (R)-carnitine + tetracosanoyl-CoA => CoA + O-tetracosanoylcarnitine  (cytoplasm)
   Genes: Hanpo2_75355
   Note: Included by getModelFromHomology

67. fatty acylcarnitine transport (C24:0) (t_0086)
   (R)-carnitine [mitochondrion] + O-tetracosanoylcarnitine [cytoplasm] <=> (R)-carnitine [cytoplasm] + O-tetracosanoylcarnitine [mitochondrion]
   Genes: Hanpo2_100371 or Hanpo2_22860 or Hanpo2_74631
   Note: Included by getModelFromHomology

68. cytoplasmatic carnitine acyltransferase (C26:0) (t_0088)
   (R)-carnitine + hexacosanoyl-CoA => CoA + O-hexacosanoylcarnitine  (cytoplasm)
   Genes: Hanpo2_75355
   Note: Included by getModelFromHomology

69. fatty acylcarnitine transport (C26:0) (t_0089)
   (R)-carnitine [mitochondrion] + O-hexacosanoylcarnitine [cytoplasm] <=> (R)-carnitine [cytoplasm] + O-hexacosanoylcarnitine [mitochondrion]
   Genes: Hanpo2_100371 or Hanpo2_22860 or Hanpo2_74631
   Note: Included by getModelFromHomology

70. cytoplasmatic carnitine acyltransferase (C18:1) (t_0091)
   (R)-carnitine + oleoyl-CoA => CoA + O-oleoylcarnitine  (cytoplasm)
   Genes: Hanpo2_75355
   Note: Included by getModelFromHomology

71. fatty acylcarnitine transport (C18:1) (t_0092)
   (R)-carnitine [mitochondrion] + O-oleoylcarnitine [cytoplasm] <=> (R)-carnitine [cytoplasm] + O-oleoylcarnitine [mitochondrion]
   Genes: Hanpo2_100371 or Hanpo2_22860 or Hanpo2_74631
   Note: Included by getModelFromHomology

72. cytoplasmatic carnitine acyltransferase (C16:1) (t_0094)
   (R)-carnitine + palmitoleoyl-CoA(4-) => CoA + O-palmitoleoylcarnitine  (cytoplasm)
   Genes: Hanpo2_75355
   Note: Included by getModelFromHomology

73. fatty acylcarnitine transport (C16:1) (t_0095)
   (R)-carnitine [mitochondrion] + O-palmitoleoylcarnitine [cytoplasm] <=> (R)-carnitine [cytoplasm] + O-palmitoleoylcarnitine [mitochondrion]
   Genes: Hanpo2_100371 or Hanpo2_22860 or Hanpo2_74631
   Note: Included by getModelFromHomology

74. cytoplasmatic carnitine acyltransferase (C18:0) (t_0097)
   (R)-carnitine + stearoyl-CoA => CoA + O-stearoylcarnitine  (cytoplasm)
   Genes: Hanpo2_75355
   Note: Included by getModelFromHomology

75. fatty acylcarnitine transport (C18:0) (t_0098)
   (R)-carnitine [mitochondrion] + O-stearoylcarnitine [cytoplasm] <=> (R)-carnitine [cytoplasm] + O-stearoylcarnitine [mitochondrion]
   Genes: Hanpo2_100371 or Hanpo2_22860 or Hanpo2_74631
   Note: Included by getModelFromHomology

76. cytoplasmatic carnitine acyltransferase (C12:0) (t_0100)
   (R)-carnitine + lauroyl-CoA => CoA + O-lauroylcarnitine  (cytoplasm)
   Genes: Hanpo2_75355
   Note: Included by getModelFromHomology

77. fatty acylcarnitine transport (C12:0) (t_0101)
   (R)-carnitine [mitochondrion] + O-lauroylcarnitine [cytoplasm] <=> (R)-carnitine [cytoplasm] + O-lauroylcarnitine [mitochondrion]
   Genes: Hanpo2_100371 or Hanpo2_22860 or Hanpo2_74631
   Note: Included by getModelFromHomology

78. cytoplasmatic carnitine acyltransferase (C14:0) (t_0103)
   (R)-carnitine + myristoyl-CoA => CoA + O-myristoylcarnitine  (cytoplasm)
   Genes: Hanpo2_75355
   Note: Included by getModelFromHomology

79. fatty acylcarnitine transport (C14:0) (t_0104)
   (R)-carnitine [mitochondrion] + O-myristoylcarnitine [cytoplasm] <=> (R)-carnitine [cytoplasm] + O-myristoylcarnitine [mitochondrion]
   Genes: Hanpo2_100371 or Hanpo2_22860 or Hanpo2_74631
   Note: Included by getModelFromHomology

80. 2-enoyl-CoA hydratase (3-hydroxydecanoyl-CoA) (r_2248), EC 1.1.1.n12, 4.2.1.119
   H2O + trans-dec-2-enoyl-CoA => (R)-3-hydroxydecanoyl-CoA  (peroxisome)
   Genes: Hanpo2_16776
   Note: Included by getModelFromHomology

81. 3-hydroxyacyl-CoA dehydrogenase (3-oxodecanoyl-CoA) (r_2266), EC 1.1.1.n12, 4.2.1.119
   (R)-3-hydroxydecanoyl-CoA + NAD => 3-oxodecanoyl-CoA + H+ + NADH  (peroxisome)
   Genes: Hanpo2_16776
   Note: Included by getModelFromHomology

82. 2-enoyl-CoA hydratase (3-hydroxydodecanoyl-CoA) (r_2249), EC 1.1.1.n12, 4.2.1.119
   H2O + trans-dodec-2-enoyl-CoA => (R)-3-hydroxylauroyl-CoA  (peroxisome)
   Genes: Hanpo2_16776
   Note: Included by getModelFromHomology

83. 3-hydroxyacyl-CoA dehydrogenase (3-oxododecanoyl-CoA) (r_2267), EC 1.1.1.n12, 4.2.1.119
   (R)-3-hydroxylauroyl-CoA + NAD => 3-oxolauroyl-CoA + H+ + NADH  (peroxisome)
   Genes: Hanpo2_16776
   Note: Included by getModelFromHomology

84. 2-enoyl-CoA hydratase (3-hydroxytetradecanoyl-CoA) (r_2250), EC 1.1.1.n12, 4.2.1.119
   H2O + trans-tetradec-2-enoyl-CoA => (S)-3-hydroxytetradecanoyl-CoA  (peroxisome)
   Genes: Hanpo2_16776
   Note: Included by getModelFromHomology

85. 3-hydroxyacyl-CoA dehydrogenase (3-oxotetradecanoyl-CoA) (r_0057), EC 1.1.1.n12, 4.2.1.119
   (S)-3-hydroxytetradecanoyl-CoA + NAD => 3-oxotetradecanoyl-CoA + H+ + NADH  (peroxisome)
   Genes: Hanpo2_16776
   Note: Included by getModelFromHomology

86. 2-enoyl-CoA hydratase (3-hydroxyhexadecanoyl-CoA) (r_2251), EC 1.1.1.n12, 4.2.1.119
   H2O + hexadec-2-enoyl-CoA => (S)-3-hydroxypalmitoyl-CoA  (peroxisome)
   Genes: Hanpo2_16776
   Note: Included by getModelFromHomology

87. 3-hydroxyacyl-CoA dehydrogenase (3-oxohexadecanoyl-CoA) (r_2268), EC 1.1.1.n12, 4.2.1.119
   (S)-3-hydroxypalmitoyl-CoA + NAD => 3-oxopalmitoyl-CoA + H+ + NADH  (peroxisome)
   Genes: Hanpo2_16776
   Note: Included by getModelFromHomology

88. 2-enoyl-CoA hydratase (3-hydroxyoctadecanoyl-CoA) (r_2252), EC 1.1.1.n12, 4.2.1.119
   H2O + trans-octadec-2-enoyl-CoA => 3-hydroxyoctadecanoyl-CoA  (peroxisome)
   Genes: Hanpo2_16776
   Note: Included by getModelFromHomology

89. 3-hydroxyacyl-CoA dehydrogenase (3-oxooctadecanoyl-CoA) (r_2269), EC 1.1.1.n12, 4.2.1.119
   3-hydroxyoctadecanoyl-CoA + NAD => 3-oxooctadecanoyl-CoA + H+ + NADH  (peroxisome)
   Genes: Hanpo2_16776
   Note: Included by getModelFromHomology

90. 2-enoyl-CoA hydratase (3-hydroxyhexacosanoyl-CoA) (r_2253), EC 1.1.1.n12, 4.2.1.119
   H2O + trans-hexacos-2-enoyl-CoA => (S)-3-hydroxyhexacosanoyl-CoA  (peroxisome)
   Genes: Hanpo2_16776
   Note: Included by getModelFromHomology

91. 3-hydroxyacyl-CoA dehydrogenase (3-oxohexacosanoyl-CoA) (r_2270), EC 1.1.1.n12, 4.2.1.119
   (S)-3-hydroxyhexacosanoyl-CoA + NAD => 3-oxohexacosanoyl-CoA + H+ + NADH  (peroxisome)
   Genes: Hanpo2_16776
   Note: Included by getModelFromHomology

92. 2-enoyl-CoA hydratase (3-hydroxybutanoyl-CoA) (r_2254), EC 1.1.1.n12, 4.2.1.119
   H2O + but-2-enoyl-CoA => (R)-3-hydroxybutanoyl-CoA  (peroxisome)
   Genes: Hanpo2_16776
   Note: Included by getModelFromHomology

93. 3-hydroxyacyl-CoA dehydrogenase (3-oxobutanoyl-CoA) (r_2271), EC 1.1.1.n12, 4.2.1.119
   NAD + (R)-3-hydroxybutanoyl-CoA => H+ + NADH + acetoacetyl-CoA  (peroxisome)
   Genes: Hanpo2_16776
   Note: Included by getModelFromHomology

94. 2-enoyl-CoA hydratase (3-hydroxyhexanoyl-CoA) (r_2255), EC 1.1.1.n12, 4.2.1.119
   H2O + trans-hex-2-enoyl-CoA => (R)-3-hydroxyhexanoyl-CoA  (peroxisome)
   Genes: Hanpo2_16776
   Note: Included by getModelFromHomology

95. 3-hydroxyacyl-CoA dehydrogenase (3-oxohexanoyl-CoA) (r_2272), EC 1.1.1.n12, 4.2.1.119
   NAD + (R)-3-hydroxyhexanoyl-CoA => H+ + NADH + 3-oxohexanoyl-CoA  (peroxisome)
   Genes: Hanpo2_16776
   Note: Included by getModelFromHomology

96. 2-enoyl-CoA hydratase (3-hydroxyoctanoyl-CoA) (r_2256), EC 1.1.1.n12, 4.2.1.119
   H2O + trans-oct-2-enoyl-CoA => (R)-3-hydroxyoctanoyl-CoA  (peroxisome)
   Genes: Hanpo2_16776
   Note: Included by getModelFromHomology

97. 3-hydroxyacyl-CoA dehydrogenase (3-oxooctanoyl-CoA) (r_2273), EC 1.1.1.n12, 4.2.1.119
   NAD + (R)-3-hydroxyoctanoyl-CoA => H+ + NADH + 3-oxooctanoyl-CoA  (peroxisome)
   Genes: Hanpo2_16776
   Note: Included by getModelFromHomology

98. 2-enoyl-CoA hydratase (3-hydroxyicosanoyl-CoA) (r_2257), EC 1.1.1.n12, 4.2.1.119
   H2O + trans-icos-2-enoyl-CoA => (R)-3-hydroxyicosanoyl-CoA  (peroxisome)
   Genes: Hanpo2_16776
   Note: Included by getModelFromHomology

99. 3-hydroxyacyl-CoA dehydrogenase (3-oxoicosanoyl-CoA) (r_2274), EC 1.1.1.n12, 4.2.1.119
   NAD + (R)-3-hydroxyicosanoyl-CoA => H+ + NADH + 3-oxoicosanoyl-CoA  (peroxisome)
   Genes: Hanpo2_16776
   Note: Included by getModelFromHomology

100. 2-enoyl-CoA hydratase (3-hydroxydocosanoyl-CoA) (r_2258), EC 1.1.1.n12, 4.2.1.119
   H2O + trans-docos-2-enoyl-CoA => (R)-3-hydroxydocosanoyl-CoA  (peroxisome)
   Genes: Hanpo2_16776
   Note: Included by getModelFromHomology

101. 3-hydroxyacyl-CoA dehydrogenase (3-oxodocosanoyl-CoA) (r_2275), EC 1.1.1.n12, 4.2.1.119
   NAD + (R)-3-hydroxydocosanoyl-CoA => H+ + NADH + 3-oxodocosanoyl-CoA  (peroxisome)
   Genes: Hanpo2_16776
   Note: Included by getModelFromHomology

102. 2-enoyl-CoA hydratase (3-hydroxytetracosanoyl-CoA) (r_2259), EC 1.1.1.n12, 4.2.1.119
   H2O + trans-tetracos-2-enoyl-CoA => (R)-3-hydroxytetracosanoyl-CoA  (peroxisome)
   Genes: Hanpo2_16776
   Note: Included by getModelFromHomology

103. 3-hydroxyacyl-CoA dehydrogenase (3-oxotetracosanoyl-CoA) (r_2276), EC 1.1.1.n12, 4.2.1.119
   NAD + (R)-3-hydroxytetracosanoyl-CoA => H+ + NADH + 3-oxotetracosanoyl-CoA  (peroxisome)
   Genes: Hanpo2_16776
   Note: Included by getModelFromHomology

104. 2-enoyl-CoA hydratase (3-hydroxy-cis-hexadec-9-enoyl-CoA) (r_2260), EC 1.1.1.n12, 4.2.1.119
   H2O + trans-2,cis-9-hexadecadienoyl-CoA => (R)-3-hydroxy-cis-hexadec-9-enoyl-CoA  (peroxisome)
   Genes: Hanpo2_16776
   Note: Included by getModelFromHomology

105. 3-hydroxyacyl-CoA dehydrogenase (3-oxo-cis-hexadec-9-enoyl-CoA) (r_2277), EC 1.1.1.n12, 4.2.1.119
   NAD + (R)-3-hydroxy-cis-hexadec-9-enoyl-CoA => H+ + NADH + 3-oxo-cis-hexadec-9-enoyl-CoA  (peroxisome)
   Genes: Hanpo2_16776
   Note: Included by getModelFromHomology

106. 2-enoyl-CoA hydratase (3-hydroxy-cis-tetradec-7-enoyl-CoA) (r_2261), EC 1.1.1.n12, 4.2.1.119
   H2O + trans-2,cis-7-tetradecadienoyl-CoA => (R)-3-hydroxy-cis-tetradec-7-enoyl-CoA  (peroxisome)
   Genes: Hanpo2_16776
   Note: Included by getModelFromHomology

107. 3-hydroxyacyl-CoA dehydrogenase (3-oxo-cis-tetradec-7-enoyl-CoA) (r_2278), EC 1.1.1.n12, 4.2.1.119
   NAD + (R)-3-hydroxy-cis-tetradec-7-enoyl-CoA => H+ + NADH + 3-oxo-cis-tetradec-7-enoyl-CoA  (peroxisome)
   Genes: Hanpo2_16776
   Note: Included by getModelFromHomology

108. 2-enoyl-CoA hydratase (3-hydroxy-cis-dodec-5-enoyl-CoA) (r_2262), EC 1.1.1.n12, 4.2.1.119
   H2O + trans-2,cis-5-dodecadienoyl-CoA => (R)-3-hydroxy-cis-dodec-5-enoyl-CoA  (peroxisome)
   Genes: Hanpo2_16776
   Note: Included by getModelFromHomology

109. 3-hydroxyacyl-CoA dehydrogenase (3-oxo-cis-dodec-5-enoyl-CoA) (r_2279), EC 1.1.1.n12, 4.2.1.119
   NAD + (R)-3-hydroxy-cis-dodec-5-enoyl-CoA => H+ + NADH + 3-oxo-cis-dodec-5-enoyl-CoA  (peroxisome)
   Genes: Hanpo2_16776
   Note: Included by getModelFromHomology

110. 2-enoyl-CoA hydratase (3-hydroxy-cis-octadec-9-enoyl-CoA) (r_2263), EC 1.1.1.n12, 4.2.1.119
   H2O + trans-2,cis-9-octadecadienoyl-CoA => (R)-3-hydroxy-cis-octadec-9-enoyl-CoA  (peroxisome)
   Genes: Hanpo2_16776
   Note: Included by getModelFromHomology

111. 3-hydroxyacyl-CoA dehydrogenase (3-oxo-cis-octadec-9-enoyl-CoA) (r_2280), EC 1.1.1.n12, 4.2.1.119
   NAD + (R)-3-hydroxy-cis-octadec-9-enoyl-CoA => H+ + NADH + 3-oxo-cis-octadec-9-enoyl-CoA  (peroxisome)
   Genes: Hanpo2_16776
   Note: Included by getModelFromHomology

112. 2-enoyl-CoA hydratase (3-hydroxy-cis-hexadec-7-enoyl-CoA) (r_2264), EC 1.1.1.n12, 4.2.1.119
   H2O + trans-2,cis-7-hexadecadienoyl-CoA => (R)-3-hydroxy-cis-hexadec-7-enoyl-CoA  (peroxisome)
   Genes: Hanpo2_16776
   Note: Included by getModelFromHomology

113. 3-hydroxyacyl-CoA dehydrogenase (3-oxo-cis-hexadec-7-enoyl-CoA) (r_2281), EC 1.1.1.n12, 4.2.1.119
   NAD + (R)-3-hydroxy-cis-hexadec-7-enoyl-CoA => H+ + NADH + 3-oxo-cis-hexadec-7-enoyl-CoA  (peroxisome)
   Genes: Hanpo2_16776
   Note: Included by getModelFromHomology

114. 2-enoyl-CoA hydratase (3-hydroxy-cis-tetradec-5-enoyl-CoA) (r_2265), EC 1.1.1.n12, 4.2.1.119
   H2O + trans-2,cis-5-tetradecadienoyl-CoA => (R)-3-hydroxy-cis-tetradec-5-enoyl-CoA  (peroxisome)
   Genes: Hanpo2_16776
   Note: Included by getModelFromHomology

115. 3-hydroxyacyl-CoA dehydrogenase (3-oxo-cis-tetradec-5-enoyl-CoA) (r_2282), EC 1.1.1.n12, 4.2.1.119
   NAD + (R)-3-hydroxy-cis-tetradec-5-enoyl-CoA => H+ + NADH + 3-oxo-cis-tetradec-5-enoyl-CoA  (peroxisome)
   Genes: Hanpo2_16776
   Note: Included by getModelFromHomology

116. delta(3,5)-delta(2,4)-dienoyl-CoA isomerase (trans-3,cis-5-dodecadienoyl-CoA) (r_2301), EC 5.3.3.-
   trans-3,cis-5-dodecadienoyl-CoA => trans-2,trans-4-dodecadienoyl-CoA  (peroxisome)
   Genes: Hanpo2_94867
   Note: Included by getModelFromHomology

117. delta(3,5)-delta(2,4)-dienoyl-CoA isomerase (trans-3,cis-5-tetradecadienoyl-CoA) (r_2302), EC 5.3.3.-
   trans-3,cis-5-tetradecadienoyl-CoA => trans-2,trans-4-tetradecadienoyl-CoA  (peroxisome)
   Genes: Hanpo2_94867
   Note: Included by getModelFromHomology

118. PI 3,5-P2 phosphatase (1-16:0, 2-16:1), vacuolar membrane (r_3216), EC 3.1.3.-
   H2O + 1-phosphatidyl-1D-myo-inositol 3,5-bisphosphate (1-16:0, 2-16:1) => phosphate + 1-phosphatidyl-1D-myo-inositol 3-phosphate (1-16:0, 2-16:1)  (vacuolar membrane)
   Genes: (Hanpo2_93121 and Hanpo2_36630) or Hanpo2_51709
   Note: Included by getModelFromHomology

119. 1-phosphatidyl-1D-myo-inositol 3-phosphate (1-16:0, 2-16:1) transport, vacuolar membrane-ER membrane (r_3861)
   1-phosphatidyl-1D-myo-inositol 3-phosphate (1-16:0, 2-16:1) [vacuolar membrane] <=> 1-phosphatidyl-1D-myo-inositol 3-phosphate (1-16:0, 2-16:1) [endoplasmic reticulum membrane]
   Note: Modeling reaction required for intercellular transport, gene unknown

120. 1-phosphatidyl-1D-myo-inositol 3-phosphate (1-16:0, 2-16:1) transport, vacuolar membrane-Golgi membrane (r_3941)
   1-phosphatidyl-1D-myo-inositol 3-phosphate (1-16:0, 2-16:1) [vacuolar membrane] <=> 1-phosphatidyl-1D-myo-inositol 3-phosphate (1-16:0, 2-16:1) [Golgi membrane]
   Note: Modeling reaction required for intercellular transport, gene unknown

121. PI 3,5-P2 phosphatase (1-16:1, 2-16:1), vacuolar membrane (r_3217), EC 3.1.3.-
   H2O + 1-phosphatidyl-1D-myo-inositol 3,5-bisphosphate (1-16:1, 2-16:1) => phosphate + 1-phosphatidyl-1D-myo-inositol 3-phosphate (1-16:1, 2-16:1)  (vacuolar membrane)
   Genes: (Hanpo2_93121 and Hanpo2_36630) or Hanpo2_51709
   Note: Included by getModelFromHomology

122. 1-phosphatidyl-1D-myo-inositol 3-phosphate (1-16:1, 2-16:1) transport, vacuolar membrane-ER membrane (r_3862)
   1-phosphatidyl-1D-myo-inositol 3-phosphate (1-16:1, 2-16:1) [vacuolar membrane] <=> 1-phosphatidyl-1D-myo-inositol 3-phosphate (1-16:1, 2-16:1) [endoplasmic reticulum membrane]
   Note: Modeling reaction required for intercellular transport, gene unknown

123. 1-phosphatidyl-1D-myo-inositol 3-phosphate (1-16:1, 2-16:1) transport, vacuolar membrane-Golgi membrane (r_3942)
   1-phosphatidyl-1D-myo-inositol 3-phosphate (1-16:1, 2-16:1) [vacuolar membrane] <=> 1-phosphatidyl-1D-myo-inositol 3-phosphate (1-16:1, 2-16:1) [Golgi membrane]
   Note: Modeling reaction required for intercellular transport, gene unknown

124. PI 3,5-P2 phosphatase (1-18:0, 2-16:1), vacuolar membrane (r_3218), EC 3.1.3.-
   H2O + 1-phosphatidyl-1D-myo-inositol 3,5-bisphosphate (1-18:0, 2-16:1) => phosphate + 1-phosphatidyl-1D-myo-inositol 3-phosphate (1-18:0, 2-16:1)  (vacuolar membrane)
   Genes: (Hanpo2_93121 and Hanpo2_36630) or Hanpo2_51709
   Note: Included by getModelFromHomology

125. 1-phosphatidyl-1D-myo-inositol 3-phosphate (1-18:0, 2-16:1) transport, vacuolar membrane-ER membrane (r_3863)
   1-phosphatidyl-1D-myo-inositol 3-phosphate (1-18:0, 2-16:1) [vacuolar membrane] <=> 1-phosphatidyl-1D-myo-inositol 3-phosphate (1-18:0, 2-16:1) [endoplasmic reticulum membrane]
   Note: Modeling reaction required for intercellular transport, gene unknown

126. 1-phosphatidyl-1D-myo-inositol 3-phosphate (1-18:0, 2-16:1) transport, vacuolar membrane-Golgi membrane (r_3943)
   1-phosphatidyl-1D-myo-inositol 3-phosphate (1-18:0, 2-16:1) [vacuolar membrane] <=> 1-phosphatidyl-1D-myo-inositol 3-phosphate (1-18:0, 2-16:1) [Golgi membrane]
   Note: Modeling reaction required for intercellular transport, gene unknown

127. PI 3,5-P2 phosphatase (1-18:1, 2-16:1), vacuolar membrane (r_3219), EC 3.1.3.-
   H2O + 1-phosphatidyl-1D-myo-inositol 3,5-bisphosphate (1-18:1, 2-16:1) => phosphate + 1-phosphatidyl-1D-myo-inositol 3-phosphate (1-18:1, 2-16:1)  (vacuolar membrane)
   Genes: (Hanpo2_93121 and Hanpo2_36630) or Hanpo2_51709
   Note: Included by getModelFromHomology

128. 1-phosphatidyl-1D-myo-inositol 3-phosphate (1-18:1, 2-16:1) transport, vacuolar membrane-ER membrane (r_3864)
   1-phosphatidyl-1D-myo-inositol 3-phosphate (1-18:1, 2-16:1) [vacuolar membrane] <=> 1-phosphatidyl-1D-myo-inositol 3-phosphate (1-18:1, 2-16:1) [endoplasmic reticulum membrane]
   Note: Modeling reaction required for intercellular transport, gene unknown

129. 1-phosphatidyl-1D-myo-inositol 3-phosphate (1-18:1, 2-16:1) transport, vacuolar membrane-Golgi membrane (r_3944)
   1-phosphatidyl-1D-myo-inositol 3-phosphate (1-18:1, 2-16:1) [vacuolar membrane] <=> 1-phosphatidyl-1D-myo-inositol 3-phosphate (1-18:1, 2-16:1) [Golgi membrane]
   Note: Modeling reaction required for intercellular transport, gene unknown

130. PI 3,5-P2 phosphatase (1-16:0, 2-18:1), vacuolar membrane (r_3220), EC 3.1.3.-
   H2O + 1-phosphatidyl-1D-myo-inositol 3,5-bisphosphate (1-16:0, 2-18:1) => phosphate + 1-phosphatidyl-1D-myo-inositol 3-phosphate (1-16:0, 2-18:1)  (vacuolar membrane)
   Genes: (Hanpo2_93121 and Hanpo2_36630) or Hanpo2_51709
   Note: Included by getModelFromHomology

131. 1-phosphatidyl-1D-myo-inositol 3-phosphate (1-16:0, 2-18:1) transport, vacuolar membrane-ER membrane (r_3865)
   1-phosphatidyl-1D-myo-inositol 3-phosphate (1-16:0, 2-18:1) [vacuolar membrane] <=> 1-phosphatidyl-1D-myo-inositol 3-phosphate (1-16:0, 2-18:1) [endoplasmic reticulum membrane]
   Note: Modeling reaction required for intercellular transport, gene unknown

132. 1-phosphatidyl-1D-myo-inositol 3-phosphate (1-16:0, 2-18:1) transport, vacuolar membrane-Golgi membrane (r_3945)
   1-phosphatidyl-1D-myo-inositol 3-phosphate (1-16:0, 2-18:1) [vacuolar membrane] <=> 1-phosphatidyl-1D-myo-inositol 3-phosphate (1-16:0, 2-18:1) [Golgi membrane]
   Note: Modeling reaction required for intercellular transport, gene unknown

133. PI 3,5-P2 phosphatase (1-16:1, 2-18:1), vacuolar membrane (r_3221), EC 3.1.3.-
   H2O + 1-phosphatidyl-1D-myo-inositol 3,5-bisphosphate (1-16:1, 2-18:1) => phosphate + 1-phosphatidyl-1D-myo-inositol 3-phosphate (1-16:1, 2-18:1)  (vacuolar membrane)
   Genes: (Hanpo2_93121 and Hanpo2_36630) or Hanpo2_51709
   Note: Included by getModelFromHomology

134. 1-phosphatidyl-1D-myo-inositol 3-phosphate (1-16:1, 2-18:1) transport, vacuolar membrane-ER membrane (r_3866)
   1-phosphatidyl-1D-myo-inositol 3-phosphate (1-16:1, 2-18:1) [vacuolar membrane] <=> 1-phosphatidyl-1D-myo-inositol 3-phosphate (1-16:1, 2-18:1) [endoplasmic reticulum membrane]
   Note: Modeling reaction required for intercellular transport, gene unknown

135. 1-phosphatidyl-1D-myo-inositol 3-phosphate (1-16:1, 2-18:1) transport, vacuolar membrane-Golgi membrane (r_3946)
   1-phosphatidyl-1D-myo-inositol 3-phosphate (1-16:1, 2-18:1) [vacuolar membrane] <=> 1-phosphatidyl-1D-myo-inositol 3-phosphate (1-16:1, 2-18:1) [Golgi membrane]
   Note: Modeling reaction required for intercellular transport, gene unknown

136. PI 3,5-P2 phosphatase (1-18:0, 2-18:1), vacuolar membrane (r_3222), EC 3.1.3.-
   H2O + 1-phosphatidyl-1D-myo-inositol 3,5-bisphosphate (1-18:0, 2-18:1) => phosphate + 1-phosphatidyl-1D-myo-inositol 3-phosphate (1-18:0, 2-18:1)  (vacuolar membrane)
   Genes: (Hanpo2_93121 and Hanpo2_36630) or Hanpo2_51709
   Note: Included by getModelFromHomology

137. 1-phosphatidyl-1D-myo-inositol 3-phosphate (1-18:0, 2-18:1) transport, vacuolar membrane-ER membrane (r_3867)
   1-phosphatidyl-1D-myo-inositol 3-phosphate (1-18:0, 2-18:1) [vacuolar membrane] <=> 1-phosphatidyl-1D-myo-inositol 3-phosphate (1-18:0, 2-18:1) [endoplasmic reticulum membrane]
   Note: Modeling reaction required for intercellular transport, gene unknown

138. 1-phosphatidyl-1D-myo-inositol 3-phosphate (1-18:0, 2-18:1) transport, vacuolar membrane-Golgi membrane (r_3947)
   1-phosphatidyl-1D-myo-inositol 3-phosphate (1-18:0, 2-18:1) [vacuolar membrane] <=> 1-phosphatidyl-1D-myo-inositol 3-phosphate (1-18:0, 2-18:1) [Golgi membrane]
   Note: Modeling reaction required for intercellular transport, gene unknown

139. PI 3,5-P2 phosphatase (1-18:1, 2-18:1), vacuolar membrane (r_3223), EC 3.1.3.-
   H2O + 1-phosphatidyl-1D-myo-inositol 3,5-bisphosphate (1-18:1, 2-18:1) => phosphate + 1-phosphatidyl-1D-myo-inositol 3-phosphate (1-18:1, 2-18:1)  (vacuolar membrane)
   Genes: (Hanpo2_93121 and Hanpo2_36630) or Hanpo2_51709
   Note: Included by getModelFromHomology

140. 1-phosphatidyl-1D-myo-inositol 3-phosphate (1-18:1, 2-18:1) transport, vacuolar membrane-ER membrane (r_3868)
   1-phosphatidyl-1D-myo-inositol 3-phosphate (1-18:1, 2-18:1) [vacuolar membrane] <=> 1-phosphatidyl-1D-myo-inositol 3-phosphate (1-18:1, 2-18:1) [endoplasmic reticulum membrane]
   Note: Modeling reaction required for intercellular transport, gene unknown

141. 1-phosphatidyl-1D-myo-inositol 3-phosphate (1-18:1, 2-18:1) transport, vacuolar membrane-Golgi membrane (r_3948)
   1-phosphatidyl-1D-myo-inositol 3-phosphate (1-18:1, 2-18:1) [vacuolar membrane] <=> 1-phosphatidyl-1D-myo-inositol 3-phosphate (1-18:1, 2-18:1) [Golgi membrane]
   Note: Modeling reaction required for intercellular transport, gene unknown

142. lysoPA phosphatase (16:0), cytoplasm (r_3240)
   H2O + 1-acyl-sn-glycerol 3-phosphate (16:0) => phosphate + 1-monoglyceride (16:0)  (cytoplasm)
   Genes: Hanpo2_17232
   Note: Included by getModelFromHomology

143. lysoPA phosphatase (16:1), cytoplasm (r_3241)
   H2O + 1-acyl-sn-glycerol 3-phosphate (16:1) => phosphate + 1-monoglyceride (16:1)  (cytoplasm)
   Genes: Hanpo2_17232
   Note: Included by getModelFromHomology

144. lysoPA phosphatase (18:0), cytoplasm (r_3242)
   H2O + 1-acyl-sn-glycerol 3-phosphate (18:0) => phosphate + 1-monoglyceride (18:0)  (cytoplasm)
   Genes: Hanpo2_17232
   Note: Included by getModelFromHomology

145. lysoPA phosphatase (18:1), cytoplasm (r_3243)
   H2O + 1-acyl-sn-glycerol 3-phosphate (18:1) => phosphate + 1-monoglyceride (18:1)  (cytoplasm)
   Genes: Hanpo2_17232
   Note: Included by getModelFromHomology

146. reduced glutathione via ABC system (r_0964)
   ATP [cytoplasm] + glutathione [cytoplasm] + H2O [cytoplasm] => ADP [cytoplasm] + glutathione [vacuole] + H+ [cytoplasm] + phosphate [cytoplasm]
   Genes: Hanpo2_16003 or Hanpo2_17109 or Hanpo2_76042 or Hanpo2_90800
   Note: Included by getModelFromHomology

147. glutathione transport (r_1168)
   glutathione [cytoplasm] <=> glutathione [vacuole]
   Genes: Hanpo2_16003 or Hanpo2_17109 or Hanpo2_76042 or Hanpo2_81796 or Hanpo2_90800
   Note: Included by getModelFromHomology

148. taurcholate via ABC system (r_1028)
   ATP [cytoplasm] + H2O [cytoplasm] + taurocholic acid [cytoplasm] => ADP [cytoplasm] + H+ [cytoplasm] + phosphate [cytoplasm] + taurocholic acid [vacuole]
   Genes: Hanpo2_16003 or Hanpo2_17109 or Hanpo2_76042 or Hanpo2_83368 or Hanpo2_90800
   Note: Included by getModelFromHomology

149. 4-aminobutyrate transport (r_1101)
   gamma-aminobutyrate [extracellular] + H+ [extracellular] => gamma-aminobutyrate [cytoplasm] + H+ [cytoplasm]
   Genes: Hanpo2_101176 or Hanpo2_103795 or Hanpo2_13497 or Hanpo2_15509 or Hanpo2_15786 or Hanpo2_15788 or Hanpo2_15856 or Hanpo2_16486 or Hanpo2_16672 or Hanpo2_17159 or Hanpo2_17305 or Hanpo2_51677 or Hanpo2_52178 or Hanpo2_78328 or Hanpo2_81015 or Hanpo2_81921 or Hanpo2_82886 or Hanpo2_84080 or Hanpo2_98828
   Note: Included by getModelFromHomology